Gibberellin signaling

Organism: Ficus carica
Source: Plant Reactome R-FCR-5679411; GO: gibberellin mediated signaling pathway (GO:0010476)

Inferred computationally, by protein orthology, from the curated rice pathway; names of forms and residue numbers follow that pathway's proteins.

Part of: Hormone signaling, transport, and metabolism

Steps (the source gives no order; links and order are inferred where one step's product is used by another):

1. GID1 binds GA4
Equation: GA4 [cytosol] + Homologues of GID1 (LOC_Os05g33730) [cytosol] -> GA-GID1 complex [nucleoplasm]
Where:
  GA4 = gibberellin A4
  Homologues of GID1 (LOC_Os05g33730) = any of FCD_00001129, FCD_00007041
  GA-GID1 complex = complex of GA4, Homologues of GID1 (LOC_Os05g33730)
Next: step 3, step 2

2. Transport of GA-GID1 complex to nucleus
Equation: GA-GID1 complex -> GA-GID1 complex
Location: nucleoplasm
Next: step 3

3. GA-GID1 complex binds SLR1/DELLA like
Equation: GA-GID1 complex + FCD_00018730 -> GID1-GA-DELLA complex
Location: nucleoplasm
Where:
  GID1-GA-DELLA complex = complex of GA-GID1 complex, FCD_00018730

4. GID1-GA-DELLA/SLR1/GID2 polyubiquitination and degradation
Equation: GID1-GA-DELLA/SLR1/ GID2 [nucleoplasm] -> polyubquitination and proteosomal degradation of DELLA/SLR1
Where:
  GID1-GA-DELLA/SLR1/ GID2 = complex of GID1-GA-DELLA complex, Ghost homologue of GID 2 (LOC_Os02g36974)

5. IDD-like-regulated transcription
Equation: IDD like -> IDD induced transcription
Location: nucleoplasm
Activated by: FCD_00018730
Where:
  IDD like = any of FCD_00005509, Homologues of IDD like (LOC_Os04g47860), FCD_00019266
  Homologues of IDD like (LOC_Os04g47860) = any of FCD_00025986, FCD_00025985

6. PIF-like-regulated transcription
Equation: FCD_00034923 -> PIF regulated transcription
Location: nucleoplasm

7. BZR/BES-regulated transcription
Equation: BZR/BES -> BZR regulated transcription
Location: nucleoplasm
Inhibitors (-): FCD_00018730
Where:
  BZR/BES = any of Homologues of BES like (LOC_Os07g39220), FCD_00032057
  Homologues of BES like (LOC_Os07g39220) = any of FCD_00018336, FCD_00008835

Genes (11): FCD_00001129, FCD_00005509, FCD_00007041, FCD_00008835, FCD_00018336, FCD_00018730, FCD_00019266, FCD_00025985, FCD_00025986, FCD_00032057, FCD_00034923